Organism: Homo sapiens
Evidence: text mining, prediction, high-throughput screens or automatic expansion of pathway diagrams; not curated as such by hand

Text-mined or predicted regulation:
- SSRP1 (FACT complex subunit SSRP1) induces transcription of [this gene product] [ExTRI; PMID 10864447]
- Transcription factors without a cited paper, each regulates transcription of [this gene product]: ARID2, ARID3A, CEBPD, CEBPG, CUX1, ELF1, ETV4, GATA6, HBP1, HHEX, KLF5, MBD1, MBD2, MYBL2, NCOA2, NFE2L2, NR1H2, NR2F1, NR2F2, NR2F6, RFX1, SOX13, SREBF2, TFAP4, TGIF2, ZHX2, ZKSCAN1, ZNF175, ZNF217, ZNF384, ZNF750 [ReMap, DoRothEA confidence D]; CEBPA, ZNF263 [PAZAR, ReMap, DoRothEA confidence B]; CEBPB, ESRRA, FOXK2, SREBF1 [ARACNe-GTEx, ReMap, DoRothEA confidence C]; CTCF, FOXA1, GATA2, GATA3, RUNX1, STAT1 [PAZAR, DoRothEA confidence D]; EP300, JUND, TAF1, TCF4 [ENCODE-proximal]; FOS [HOCOMOCO, PAZAR, DoRothEA confidence C]; HNF4A [ENCODE-proximal, PAZAR, ReMap, DoRothEA confidence B]; HNF4G, RXRA [ENCODE-proximal, ReMap, DoRothEA confidence D]; KLF9 [HOCOMOCO, ReMap, DoRothEA confidence C]; MNT [JASPAR, ReMap, DoRothEA confidence C]; TFAP2C [HOCOMOCO, JASPAR, PAZAR, DoRothEA confidence C]

Target: POR
Identifier: P16435
Protein name: NADPH--cytochrome P450 reductase